MapMan bin: Coenzyme metabolism > iron-sulfur cluster assembly machinery > cytosolic CIA system > assembly phase > electron donor complex > component TAH18
Species: Oryza sativa ssp. indica
Database: MapMan bin assignment (PLAZA 5.0)
Identifier: 7.11.3.1.1.2
Parent bin: Coenzyme metabolism > iron-sulfur cluster assembly machinery > cytosolic CIA system > assembly phase > electron donor complex

Genes assigned to this bin (1):
- OsR498G0101947200.01
